Alpha-ribazole biosynthesis in [Enterobacter] lignolyticus SCF1

Class: Nucleoside biosynthesis. Proteins placed by automatic annotation (unreviewed entries).

Sub-pathway: alpha-ribazole from 5,6-dimethylbenzimidazole
Step 1 of 2: nicotinate-nucleotide--dimethylbenzimidazole phosphoribosyltransferase (EC 2.4.2.21). Genes: cobT (Entcl_1782, E3G1Z6)
  5,6-dimethylbenzimidazole + nicotinate beta-D-ribonucleotide = alpha-ribazole 5'-phosphate + nicotinate + H(+) [RHEA:11196]
